# Sulfur metabolism - Streptomyces citrinus
KEGG pathway scit00920
Organism: Streptomyces citrinus (Prokaryotes > Bacteria > Actinomycetota > Streptomyces)
Derived from the reference map by orthology, which does not show that the pathway is active here.
Only part of this genome's gene assignments is listed here.
Class: Metabolism > Energy metabolism

[Assimilatory sulfate reduction, sulfate => H2S (module M00176, complete in this genome)]
Step 1: Sulfate <=> Adenylyl sulfate. ATP + Sulfate <=> Diphosphate + Adenylyl sulfate (R00529, EC 2.7.7.4). Catalysed by sulfate adenylyltransferase subunit 2: cysD (V2W30_30385), cysD (V2W30_31065).
Step 2: Adenylyl sulfate => 3'-Phosphoadenylyl sulfate. ATP + Adenylyl sulfate <=> ADP + 3'-Phosphoadenylyl sulfate (R00509, EC 2.7.1.25). Catalysed by adenylylsulfate kinase: cysC (V2W30_30390), cysC (V2W30_31070).
Step 3: 3'-Phosphoadenylyl sulfate => Sulfite. Reaction R02021.
Step 4: Sulfite <=> Hydrogen sulfide. Reaction R00858 or R00859.

[Modules complete in this genome]
* Assimilatory sulfate reduction, sulfate => H2S (M00176)
